Malonyl-CoA biosynthesis in Pandoraea aquatica

Class: Lipid metabolism. Proteins placed by automatic annotation (unreviewed entries).

Sub-pathway: malonyl-CoA from acetyl-CoA
Step 1 of 1: biotin carboxylase (EC 6.3.4.14). Genes: PAQ31011_02253 (A0A5E4UTT4)
  N(6)-biotinyl-L-lysyl-[protein] + hydrogencarbonate + ATP = N(6)-carboxybiotinyl-L-lysyl-[protein] + ADP + phosphate + H(+) [RHEA:13501]
Step 1 of 1: acetyl-CoA carboxytransferase (EC 2.1.3.15). Genes: accD (PAQ31011_03319, A0A5E4WGJ6), accA (PAQ31011_03350, A0A5E4WM65)
  N(6)-carboxybiotinyl-L-lysyl-[protein] + acetyl-CoA = N(6)-biotinyl-L-lysyl-[protein] + malonyl-CoA [RHEA:54728]
